MapMan bin: Cell cycle organisation > DNA replication > elongation > DNA-tracking platform
Species: Punica granatum
Database: MapMan bin assignment (PLAZA 5.0)
Identifier: 13.2.3.4
Parent bin: Cell cycle organisation > DNA replication > elongation
Child terms with annotated genes: Cell cycle organisation > DNA replication > elongation > DNA-tracking platform > sliding clamp protein (PCNA) (3); Cell cycle organisation > DNA replication > elongation > DNA-tracking platform > PCNA sliding clamp loader complex (5)

Cell cycle organisation > DNA replication > elongation > DNA-tracking platform > sliding clamp protein (PCNA) (3):
PGR044G0110 PGR102G0182 PGR119G1764

Cell cycle organisation > DNA replication > elongation > DNA-tracking platform > PCNA sliding clamp loader complex (5):
PGR031G1951 PGR042G3124 PGR044G0286 PGR044G0726 PGR044G2329
